Vitamin B6 metabolism in Eubacterium maltosivorans
Subsystem of 2041044.6 (emmamglass/ProbioticsAndWomensHealth), a genome-scale metabolic model of Eubacterium maltosivorans. It holds 12 reactions and 9 genes.
The model file names no subsystems; reactions are grouped by the subsystem or pathway that their identifiers have in BiGG, VMH, KEGG or MetaCyc, so a group may be only a fragment of its pathway.
Gene identifiers with a prefix, such as gsu:GSU0115, appear to be sequence matches in KEGG and can belong to other species.

reaction | equation | compartment | EC | gene rule | PMID
rxn03951_c: NAD-dependent threonine 4-phosphate dehydrogenase | NAD + 4-(Phosphonooxy)-threonine <-> 2-Amino-3-oxo-4-phosphonooxybutyrate + NADH + H+ | cytosol | 1.1.1.262 | gsu:GSU0115 or dol:Dole_0633 or rhj:HZY79_12550 | -
rxn05116_c: rxn05116 | H+ + 2-Amino-3-oxo-4-phosphonooxybutyrate -> 3-Amino-2-oxopropyl phosphate + CO2 | cytosol | - | gsu:GSU0115 or dol:Dole_0633 or rhj:HZY79_12550 | -
rxn01252_c: Pyridoxine:oxygen oxidoreductase (deaminating) | Pyridoxol + O2 -> Pyridoxal + H2O2 | cytosol | 1.1.3.12, 1.4.3.5 | geb:GM18_3286 or abae:CL176_07285 | -
rxn38275_c: PYRIDOXINE-4-DEHYDROGENASE-RXN | NADP + Pyridoxol <-> NADPH + H+ + Pyridoxal | cytosol | 1.1.1.65 | osi:DLJ48_00250 | -
rxn38691_c: Rxnbwi-11.D | ATP + Pyridoxal <-> ADP + Pyridoxal phosphate + H+ | cytosol | 2.7.1.35 | emt:CPZ25_004070 | -
rxn01251_c: Pyridoxamine:oxygen oxidoreductase (deaminating) | PM + H2O + O2 -> NH3 + H2O2 + Pyridoxal | cytosol | 1.4.3.5 | geb:GM18_3286 or abae:CL176_07285 | -
rxn03445_c: O-Phospho-4-hydroxy-L-threonine:2-oxoglutarate aminotransferase | 4-(Phosphonooxy)-threonine + 2-Oxoglutarate <-> 2-Oxo-3-hydroxy-4-phosphobutanoate + L-Glutamate | cytosol | 2.6.1.52 | emt:CPZ25_016585 | -
rxn03446_c: O-Phospho-4-hydroxy-L-threonine phospho-lyase (adding water) | H2O + 4-(Phosphonooxy)-threonine -> 4-Hydroxy-L-threonine + Phosphate | cytosol | 4.2.3.1 | emt:CPZ25_007915 | -
rxn38692_c: 2.7.1.35 (Plastidal) | ATP + Pyridoxol <-> ADP + H+ + Pyridoxine phosphate | cytosol | 2.7.1.-, 2.7.1.35 | emt:CPZ25_004070 | -
rxn38693_c: 1.4.3.5 (Plastidal) | O2 + Pyridoxine phosphate -> Pyridoxal phosphate + H2O2 | cytosol | 1.4.3.5 | geb:GM18_3286 or abae:CL176_07285 | -
rxn38694_c: 2.7.1.35 (Plastidal) | ATP + PM <-> ADP + H+ + Pyridoxamine phosphate | cytosol | 2.7.1.35 | emt:CPZ25_004070 | -
rxn31960_c: 1.4.3.5 (Plastidal) | Pyridoxamine phosphate + H2O + O2 -> NH3 + Pyridoxal phosphate + H2O2 | cytosol | 1.4.3.5 | geb:GM18_3286 or abae:CL176_07285 | -

Genes: gsu:GSU0115, dol:Dole_0633, rhj:HZY79_12550, geb:GM18_3286, abae:CL176_07285, emt:CPZ25_016585, osi:DLJ48_00250, emt:CPZ25_007915, emt:CPZ25_004070